Protoheme biosynthesis in Nitrosomonas aestuarii

Class: Porphyrin-containing compound metabolism. Proteins placed by automatic annotation (unreviewed entries).

Sub-pathway: protoheme from protoporphyrin-IX
Step 1 of 1: protoporphyrin ferrochelatase (EC 4.98.1.1); coproporphyrin ferrochelatase (EC 4.99.1.9). Genes: hemH (SAMN05216302_1009111, A0A1I4ANG1)
  heme b + 2 H(+) = protoporphyrin IX + Fe(2+) [RHEA:22584]
  Fe-coproporphyrin III + 2 H(+) = coproporphyrin III + Fe(2+) [RHEA:49572]

Not placed at a step:
Other members. Genes: SAMN05216302_101921 (A0A1I4D6B7)
